Chlorocyclohexane and chlorobenzene degradation - Stenotrophomonas indicatrix
KEGG pathway sinc00361
Organism: Stenotrophomonas indicatrix (Prokaryotes > Bacteria > other Gammaproteobacteria > Stenotrophomonas)
The steps and any description are KEGG's general ones. This genome's genes are matched to them by orthology.
Class: Metabolism > Xenobiotics biodegradation and metabolism

Reactions:
  2,5-Dichloro-carboxymethylenebut-2-en-4-olide => 2,5-Dichloro-4-oxohex-2-enedioate. 2,5-Dichloro-carboxymethylenebut-2-en-4-olide + H2O <=> 2,5-Dichloro-4-oxohex-2-enedioate (R06835, EC 3.1.1.45). Catalysed by carboxymethylenebutenolidase: clcD (DAIF1_29790).
  cis-2-Chloro-4-carboxymethylenebut-2-en-1,4-olide => 2-Chloromaleylacetate. cis-2-Chloro-4-carboxymethylenebut-2-en-1,4-olide + H2O <=> 2-Chloromaleylacetate (R05511, EC 3.1.1.45). Catalysed by carboxymethylenebutenolidase: clcD.
  trans-4-Carboxymethylenebut-2-en-4-olide => 2-Maleylacetate. trans-4-Carboxymethylenebut-2-en-4-olide + H2O <=> 2-Maleylacetate (R06838, EC 3.1.1.45). Catalysed by carboxymethylenebutenolidase: clcD.
  cis-4-Carboxymethylenebut-2-en-4-olide => 2-Maleylacetate. cis-4-Carboxymethylenebut-2-en-4-olide + H2O <=> 2-Maleylacetate (R03893, EC 3.1.1.45). Catalysed by carboxymethylenebutenolidase: clcD.
  Protoanemonin => cis-Acetylacrylate. Protoanemonin + H2O <=> cis-Acetylacrylate (R05510, EC 3.1.1.45). Catalysed by carboxymethylenebutenolidase: clcD.
  2,3,5-Trichlorodienelactone => 2,3,5-Trichloromaleylacetate. 2,3,5-Trichlorodienelactone + H2O <=> 2,3,5-Trichloromaleylacetate (R09136, EC 3.1.1.45). Catalysed by carboxymethylenebutenolidase: clcD.
